Organism: Sphingomonas kyeonggiensis. Proteins placed by automatic annotation (unreviewed entries).

Member: molybdopterin synthase (EC 2.8.1.12). Genes: GGR46_000386 (A0A7W6JP30), HNP52_003867 (A0A7W7NSY8)
  2 [molybdopterin-synthase sulfur-carrier protein]-C-terminal-Gly-aminoethanethioate + cyclic pyranopterin phosphate + H2O = molybdopterin + 2 [molybdopterin-synthase sulfur-carrier protein]-C-terminal Gly-Gly + 2 H(+) [RHEA:26333]
Member: molybdopterin molybdotransferase (EC 2.10.1.1). Genes: GGR46_000882 (A0A7W6JPU4), GGR46_005010 (A0A7W6JXJ6), HNP52_002373 (A0A7W7K1L2), HNP52_003888 (A0A7W7K4A9), HNP52_004348 (A0A7W7K654)
  adenylyl-molybdopterin + molybdate = Mo-molybdopterin + AMP + H(+) [RHEA:35047]
Member: GTP 3',8-cyclase (EC 4.1.99.22). Genes: moaA (GGR46_000850, A0A7W6JPS0), moaA (HNP52_002400, A0A7W7K266)
  GTP + AH2 + S-adenosyl-L-methionine = (8S)-3',8-cyclo-7,8-dihydroguanosine 5'-triphosphate + 5'-deoxyadenosine + L-methionine + A + H(+) [RHEA:49576]
Member: cyclic pyranopterin monophosphate synthase (EC 4.6.1.17). Genes: moaC (GGR46_000885, A0A7W6JRV7), moaC (HNP52_002367, A0A7W7NRV3)
  (8S)-3',8-cyclo-7,8-dihydroguanosine 5'-triphosphate = cyclic pyranopterin phosphate + diphosphate [RHEA:49580]
Other members. Genes: GGR46_001174 (A0A7W6NWH0), HNP52_002173 (A0A7W7NSX0)

Pathway: molybdopterin biosynthesis (cofactor biosynthesis) in Sphingomonas kyeonggiensis.
